Aminoacyl-tRNA synthetases in Ilumatobacter coccineus YM16-304

Genome GCF_000348785.1 (Actinomycetota); 21 of 26 orthologous groups present.

- AlaS, Alanyl-tRNA synthetase (COG0013; EC 6.1.1.7): YM304_RS10140 (WP_197536952.1, 890 aa)
- ArgS, Arginyl-tRNA synthetase (COG0018; EC 6.1.1.19): YM304_RS05165 (WP_015440591.1, 576 aa)
- AspS, Aspartyl-tRNA synthetase (COG0173; EC 6.1.1.12): YM304_RS09990 (WP_041298174.1, 584 aa)
- CysS, Cysteinyl-tRNA synthetase (COG0215; EC 6.1.1.16): YM304_RS09850 (WP_015441531.1, 374 aa), YM304_RS17485 (WP_015443047.1, 453 aa)
- GatA, Asp-tRNAAsn/Glu-tRNAGln amidotransferase A subunit or related amidase (COG0154; EC 6.3.5.7): YM304_RS03460 (WP_041297953.1, 464 aa), YM304_RS05910 (WP_041298052.1, 477 aa), YM304_RS07635 (WP_015441083.1, 472 aa), YM304_RS09115 (WP_015441380.1, 491 aa), YM304_RS16955 (WP_015442942.1, 482 aa)
- GatB, Asp-tRNAAsn/Glu-tRNAGln amidotransferase B subunit (COG0064): YM304_RS16950 (WP_015442941.1, 489 aa)
- GatC, Asp-tRNAAsn/Glu-tRNAGln amidotransferase C subunit (COG0721): YM304_RS16960 (WP_015442943.1, 104 aa)
- GRS1, Glycyl-tRNA synthetase (COG0423; EC 6.1.1.14): YM304_RS12150 (WP_015441987.1, 436 aa)
- HisS, Histidyl-tRNA synthetase (COG0124; EC 6.1.1.21): YM304_RS09985 (WP_015441558.1, 419 aa)
- IleS, Isoleucyl-tRNA synthetase (COG0060; EC 6.1.1.5): YM304_RS09775 (WP_015441516.1, 1034 aa)
- LeuS, Leucyl-tRNA synthetase (COG0495; EC 6.1.1.4): YM304_RS13315 (WP_015442219.1, 958 aa)
- LysU, Lysyl-tRNA synthetase (class II) (COG1190; EC 6.1.1.6): YM304_RS14460 (WP_231897596.1, 672 aa)
- MetG, Methionyl-tRNA synthetase (COG0143; EC 6.1.1.10): YM304_RS16565 (WP_154723505.1, 512 aa)
- PheS, Phenylalanyl-tRNA synthetase alpha subunit (COG0016; EC 6.1.1.20): YM304_RS10350 (WP_015441632.1, 341 aa)
- PheT, Phenylalanyl-tRNA synthetase beta subunit (COG0072; EC 6.1.1.20): YM304_RS10355 (WP_015441633.1, 789 aa)
- ProS, Prolyl-tRNA synthetase (COG0442; EC 6.1.1.15): YM304_RS07945 (WP_041299287.1, 588 aa)
- SerS, Seryl-tRNA synthetase (COG0172; EC 6.1.1.11): YM304_RS19345 (WP_015443424.1, 433 aa)
- TrpS, Tryptophanyl-tRNA synthetase (COG0180; EC 6.1.1.2): YM304_RS12495 (WP_083908353.1, 354 aa)
- TyrS, Tyrosyl-tRNA synthetase (COG0162; EC 6.1.1.1): YM304_RS10445 (WP_051071395.1, 430 aa)
- ThrS, Threonyl-tRNA synthetase (COG0441; EC 6.1.1.3): YM304_RS09860 (WP_015441533.1, 671 aa)
- ValS, Valyl-tRNA synthetase (COG0525; EC 6.1.1.9): YM304_RS17525 (WP_015443055.1, 848 aa)
Not found in this genome: AsnS (COG0017), GlyS (COG0751), GlyQ (COG0752), LysS (COG1384), SepRS (COG2024)
